One subsystem of 283686.18 (emmamglass/ProbioticsAndWomensHealth), a genome-scale metabolic model of Kosakonia radicincitans: 5 reactions and 10 genes.
The model file names no subsystems; reactions are grouped by the subsystem or pathway that their identifiers have in BiGG, VMH, KEGG or MetaCyc, so a group may be only a fragment of its pathway.
The model names genes by KEGG entries, such as krd:A3780_12010. These are probably homologs, not this organism's own genes.

1. 6-Phytase, EC 3.1.3.26, 3.1.3.62
   Phytate + H2O <-> Inositol 1,2,3,5,6-pentakisphosphate + Phosphate  (cytosol)
   Genes: krd:A3780_12010

2. scyllo-inositol:NADP+ oxidoreductase, EC 1.1.1.-, 1.1.1.371
   scyllo-Inositol + NADP <-> 2-Inosose + NADPH + H+  (cytosol)
   Genes: eol:Emtol_3117 or pay:PAU_02122 or bthv:CQJ30_16965

3. 1D-myo-Inositol 1-phosphate phosphohydrolase, EC 3.1.3.25
   Inositol 1-phosphate + H2O -> L-Inositol + Phosphate  (cytosol)
   Genes: ret:RHE_CH03573 or krd:A3780_17240 or kor:AWR26_23560

4. 1D-myo-Inositol 4-phosphate phosphohydrolase, EC 3.1.3.25
   Inositol 4-phosphate + H2O -> Phosphate + L-Inositol  (cytosol)
   Genes: ret:RHE_CH03573 or krd:A3780_17240 or kor:AWR26_23560

5. D-Chiro-Inositol:Nad+ Oxidoreductase, EC 1.1.1.18, 1.1.1.369
   (+)-chiro-inositol + NAD <-> (2R,3R,4S,5S,6R)-2,3,4,5,6-pentahydroxycyclohexanone + NADH + H+  (cytosol)
   Genes: tta:Theth_1086 or pvn:A7sIIA15_00835 or tfa:BW733_08335

Subsystem: Inositol phosphate metabolism